Organism: Enteractinococcus helveticum. Proteins placed by automatic annotation (unreviewed entries).

Sub-pathway: L-glutamate 5-semialdehyde from L-glutamate
Step 1 of 2: glutamate 5-kinase (EC 2.7.2.11). Genes: proB (A6F49_14265, A0A1B7LXL4)
  L-glutamate + ATP = L-glutamyl 5-phosphate + ADP [RHEA:14877]
Step 2 of 2: glutamate-5-semialdehyde dehydrogenase (EC 1.2.1.41). Genes: proA (A6F49_14260, A0A1B7LXK1)
  L-glutamate 5-semialdehyde + phosphate + NADP(+) = L-glutamyl 5-phosphate + NADPH + H(+) [RHEA:19541]

Sub-pathway: L-proline from L-glutamate 5-semialdehyde
Step 1 of 1: pyrroline-5-carboxylate reductase (EC 1.5.1.2). Genes: proC (A6F49_14915, A0A1B7LVV4)
  L-proline + NAD(+) = (S)-1-pyrroline-5-carboxylate + NADH + 2 H(+) [RHEA:14105]
  L-proline + NADP(+) = (S)-1-pyrroline-5-carboxylate + NADPH + 2 H(+) [RHEA:14109]

Pathway: L-proline biosynthesis (amino-acid biosynthesis) in Enteractinococcus helveticum.
